L-arginine degradation via AST pathway in Telluria aromaticivorans

Class: Amino-acid degradation. Proteins placed by automatic annotation (unreviewed entries).

Sub-pathway: L-glutamate and succinate from L-arginine
Step 2 of 5: N-succinylarginine dihydrolase (EC 3.5.3.23). Genes: astB (HGB41_22060, A0A7Y2P1W0)
  N(2)-succinyl-L-arginine + 2 H2O + 2 H(+) = N(2)-succinyl-L-ornithine + 2 NH4(+) + CO2 [RHEA:19533]
Step 4 of 5: succinylglutamate-semialdehyde dehydrogenase (EC 1.2.1.71). Genes: astD (HGB41_22055, A0A7Y2K3P8)
  N-succinyl-L-glutamate 5-semialdehyde + NAD(+) + H2O = N-succinyl-L-glutamate + NADH + 2 H(+) [RHEA:10812]
Step 5 of 5: succinylglutamate desuccinylase (EC 3.5.1.96). Genes: astE (HGB41_22070, A0A7Y2P2I6)
  N-succinyl-L-glutamate + H2O = L-glutamate + succinate [RHEA:15169]
